Viral myocarditis - Eptesicus fuscus (big brown bat)
KEGG pathway efus05416
Organism: Eptesicus fuscus (big brown bat) (Eukaryotes > Animals > Mammals > Chiroptera)
Projected from a reference pathway through KEGG orthologs, so not all of it need apply to this organism.
Class: Human Diseases > Cardiovascular disease

Myocarditis is a cardiac disease associated with inflammation and injury of the myocardium. It results from various etiologies, both noninfectious and infectious, but coxsackievirus B3 (CVB3) is still considered the dominant etiological agent. Myocarditis may be caused by direct cytopathic effects of virus, a pathologic immune response to persistent virus, or autoimmunity triggered by the viral infection. The virus enters the myocyte through internalization of the coxsackie-adenoviral receptor (CAR) and its coreceptor, decay-accelerating factor (DAF). Viral proteases cleave various proteins in the host cell. One example is viral protease 2A, which cleaves eukaryote initiation factor 4G (eIF4G) and the dystrophin protein, resulting in a complete shutdown of cap-dependent RNA translation and cytoskeletal destruction in infected cardiomyocytes, respectively. CVB3 also cleaves the member of the Bcl-2 family Bid, leading to apoptosis. CVB3 infection also induces the cleavage of cyclin D protein through a proteasome-dependent pathway, leading to the host cell-growth arrest. Viral infection and necrosis of myocytes may lead to the release of intracellular antigens, resulting in activation of self-reactive T cells. CVB infection is a significant cause of dilated cardiomyopathy (DCM) as well as myocarditis. Epidemiologically, myocarditis underlies a significant portion of patients with DCM.

[Interactions and regulation (reference wiring, genes placed by orthology)]
* LAMA2/LAMA1 binds DAG1.
* DAG1 binds DAG1.
* DAG1 binds the complex of SGCD + SGCG/SGCZ + SGCB + SGCA/SGCE.
* CD55/103296558 [DAF] indirectly activates FYN and ABL1/ABL2.
* FYN activates CAV1 by phosphorylation.
* ABL1/ABL2 activates RAC1/RAC2/RAC3.
* SSPN binds the complex of SGCD + SGCG/SGCZ + SGCB + SGCA/SGCE.
* CAV3 binds NOS1.
* NOS1 binds the complex of SNTA1/SNTB2/SNTB1 + DTNA.
* CD40LG activates CD40.
* CD80/CD86 activates CD28.
* ICAM1 activates ITGAL/ITGB2.
* CASP8 activates BID.
* BID indirectly activates 103291881 [CYC] group (103291881 [CYC], 103292869 [CYC], 103300565 [CYC], 103303075 [CYC], 103305670 [CYC], 129150288 [CYC]).
* 103291881 [CYC] group activates CASP9.
* CASP9 activates CASP3.

[Genes]
* 103283920: MHC class I antigen [K06751]
* SNTB2 (103284827): beta-2-syntrophin isoform X1 [K24064]
* SGCB (103284961): beta-sarcoglycan isoform X1 [K12566]
* LAMA2 (103285152): laminin subunit alpha-2 [K05637]
* SSPN (103285157): sarcospan [K22194]
* NOS1 (103287084): nitric oxide synthase, brain isoform X2 [K13240; EC 1.14.13.39]
* SNTB1 (103287646): beta-1-syntrophin [K24064]
* RAC2 (103288892): ras-related C3 botulinum toxin substrate 2 [K07860]
* PRF1 (103289494): perforin-1 [K07818]
* CXADR (103289741): coxsackievirus and adenovirus receptor isoform X1 [K06788]
* ITGB2 (103289773): integrin beta-2 [K06464]
* ABL2 (103289991): tyrosine-protein kinase ABL2 isoform X1 [K08887; EC 2.7.10.2]
* SGCZ (103290303): zeta-sarcoglycan [K27062]
* CASP8 (103290541): caspase-8 [K04398; EC 3.4.22.61]
* CD28 (103290600): T-cell-specific surface glycoprotein CD28 [K06470]
* CD86 (103290800): T-lymphocyte activation antigen CD86 isoform X8 [K05413]
* CCND1 (103290903): G1/S-specific cyclin-D1 [K04503]
* 103291881: cytochrome c [K08738]
* CASP9 (103292032): caspase-9 [K04399; EC 3.4.22.62]
* EIF4G3 (103292087): eukaryotic translation initiation factor 4 gamma 3 isoform X4 [K03260]
* DTNA (103292143): dystrobrevin alpha isoform X2 [K26998]
* SGCE (103292705): epsilon-sarcoglycan isoform X2 [K27061]
* 103292869: cytochrome c [K08738]
* SNTA1 (103293377): alpha-1-syntrophin [K24063]
* EIF4G2 (103294688): eukaryotic translation initiation factor 4 gamma 2 [K03260]
* CAV3 (103295265): caveolin-3 [K12959]
* CASP3 (103295435): caspase-3 isoform X1 [K02187; EC 3.4.22.56]
* 103295592: MHC class II antigen [K06752]
* SGCD (103295786): delta-sarcoglycan [K12563]
* CAV1 (103295928): caveolin-1 isoform X2 [K06278]
* ABL1 (103296016): tyrosine-protein kinase ABL1 isoform X1 [K06619; EC 2.7.10.2]
* ITGAL (103296258): integrin alpha-L [K05718]
* 103296558: complement decay-accelerating factor isoform X1 [K04006]
* SGCA (103297065): alpha-sarcoglycan isoform X1 [K12565]
* ACTG1 (103298235): actin, cytoplasmic 2 [K05692]
* RAC3 (103298339): ras-related C3 botulinum toxin substrate 3 [K07861]
* DAG1 (103298814): dystroglycan 1 [K06265]
* RAC1 (103299146): ras-related C3 botulinum toxin substrate 1 isoform X1 [K04392]
* ACTB (103299154): actin, cytoplasmic 1 [K05692]
* 103300442: MHC class II antigen [K06752]
* 103300539: MHC class I antigen [K06751]
* 103300565: cytochrome c [K08738]
* EIF4G1 (103300649): eukaryotic translation initiation factor 4 gamma 1 isoform X2 [K03260]
* ICAM1 (103301176): intercellular adhesion molecule 1 [K06490]
* MYH6 (103301506): myosin-6 [K17751]
* MYH7 (103301550): myosin-7 [K17751]
* 103301649: MHC class I antigen [K06751]
* CD40 (103301981): tumor necrosis factor receptor superfamily member 5 [K03160]
* CD40LG (103302105): CD40 ligand [K03161]
* FYN (103302295): tyrosine-protein kinase Fyn isoform X1 [K05703; EC 2.7.10.2]
* SGCG (103302422): gamma-sarcoglycan isoform X1 [K12564]
* 103303036: MHC class II antigen [K06752]
* 103303037: MHC class II antigen [K06752]
* 103303047: MHC class II antigen [K06752]
* 103303048: MHC class II antigen [K06752]
* 103303049: MHC class II antigen [K06752]
* 103303050: MHC class II antigen [K06752]
* 103303075: cytochrome c [K08738]
* BID (103303807): BH3-interacting domain death agonist isoform X3 [K04726]
* 103304180: MHC class I antigen [K06751]
* 103304222: MHC class I antigen [K06751]
* 103304352: MHC class II antigen [K06752]
* 103304353: MHC class II antigen [K06752]
* 103304354: MHC class II antigen [K06752]
* 103304486: MHC class II antigen [K06752]
* 103304511: MHC class II antigen [K06752]
* 103304514: MHC class II antigen [K06752]
* LAMA1 (103304570): laminin subunit alpha-1 [K05637]
* 103304787: MHC class I antigen [K06751]
* 103304812: MHC class I antigen [K06751]
* 103304883: MHC class I antigen [K06751]
* 103304919: MHC class II antigen [K06752]
* 103304966: MHC class I antigen [K06751]
* 103305670: cytochrome c [K08738]
* CD55 (114227326): complement decay-accelerating factor isoform X1 [K04006]
* 114229502: MHC class I antigen [K06751]
* 114229892: MHC class I antigen [K06751]
* 114229990: MHC class I antigen [K06751]
* CD80 (114233410): T-lymphocyte activation antigen CD80 [K05412]
* 129147051: MHC class I antigen [K06751]
* 129147115: MHC class I antigen [K06751]
* 129147596: MHC class I antigen [K06751]
* 129147597: MHC class I antigen [K06751]
* 129147758: MHC class I antigen [K06751]
* 129148251: uncharacterized protein LOC129148251 [K06856]
* 129150288: cytochrome c [K08738]
* 129150533: MHC class II antigen [K06752]

[Diseases]
* Viral myocarditis (H00295)

[Related pathways]
* Proteasome; Cell cycle; Apoptosis; Cardiac muscle contraction; ECM-receptor interaction; Antigen processing and presentation; T cell receptor signaling pathway; Dilated cardiomyopathy
